Target: Rbm20
Organism: Mus musculus (translated from human by orthology)
Identifier: Q3UQS8
Protein name: RNA-binding protein 20

Regulation collected from pathway and interaction resources:
- Ar (Androgen receptor) regulates transcription of Rbm20 [HTRIdb; PMID 20610535]
- Foxp3 (Forkhead box protein P3) regulates transcription of Rbm20 [HTRIdb; PMID 20554955]